A KEGG organism pathway
Organism: Odocoileus virginianus (white-tailed deer) (Eukaryotes > Animals > Mammals > Artiodactyla)
Derived from the reference map by orthology, which does not show that the pathway is active here.

## Interactions and regulation (reference wiring, genes placed by orthology)
- Key: -> activation, -| inhibition, => induced expression, =| repressed expression, --- binding, -+- dissociation, ..> indirect effect, -/- lost interaction, ... state change.
- FABP2 --- Fatty acid
- FABP1 --- Fatty acid

## Genes
- ACAT2 (110126659): acetyl-CoA C-acetyltransferase [K00626; EC 2.3.1.9]
- ACAT1 (110135966): acetyl-CoA C-acetyltransferase [K00626; EC 2.3.1.9]
- 139032743: acetyl-CoA C-acetyltransferase [K00626; EC 2.3.1.9]
- PLA2G3 (110123573): secretory phospholipase A2 [K01047; EC 3.1.1.4]
- 110123966: secretory phospholipase A2 [K01047; EC 3.1.1.4]
- PLA2G12A (110133752): secretory phospholipase A2 [K01047; EC 3.1.1.4]
- PLA2G2F (110140643): secretory phospholipase A2 [K01047; EC 3.1.1.4]
- PLA2G2D (110140644): secretory phospholipase A2 [K01047; EC 3.1.1.4]
- 110140645: secretory phospholipase A2 [K01047; EC 3.1.1.4]
- 110140647: secretory phospholipase A2 [K01047; EC 3.1.1.4]
- 110140648: secretory phospholipase A2 [K01047; EC 3.1.1.4]
- PLA2G2E (110140649): secretory phospholipase A2 [K01047; EC 3.1.1.4]
- PLA2G2C (110140663): secretory phospholipase A2 [K01047; EC 3.1.1.4]
- PLA2G5 (110140664): secretory phospholipase A2 [K01047; EC 3.1.1.4]
- PLA2G1B (110144304): secretory phospholipase A2 [K01047; EC 3.1.1.4]
- PLA2G12B (110149518): secretory phospholipase A2 [K01047; EC 3.1.1.4]
- PLPP1 (110136995): phospholipid phosphatase [K01080; EC 3.1.3.4, 3.1.3.113, 3.1.3.114, 3.1.3.115]
- PLPP2 (110142288): phospholipid phosphatase [K01080; EC 3.1.3.4, 3.1.3.113, 3.1.3.114, 3.1.3.115]
- PLPP3 (110144216): phospholipid phosphatase [K01080; EC 3.1.3.4, 3.1.3.113, 3.1.3.114, 3.1.3.115]
- ABCA1 (110122083): ATP-binding cassette, subfamily A (ABC1), member 1 [K05641]
- ABCG5 (110127725): ATP-binding cassette, subfamily G (WHITE), member 5 (sterolin 1) [K05683]
- ABCG8 (110127724): ATP-binding cassette, subfamily G (WHITE), member 8 (sterolin 2) [K05684]
- 110128571: platelet glycoprotein 4-like isoform X1 [K06259]
- 110144355: platelet glycoprotein 4-like isoform X1 [K06259]
- 110146700: platelet glycoprotein 4 [K06259]
- SLC27A4 (110125712): solute carrier family 27 (fatty acid transporter), member 1/4 [K08745; EC 6.2.1.-]
- SLC27A1 (110140396): solute carrier family 27 (fatty acid transporter), member 1/4 [K08745; EC 6.2.1.-]
- FABP1 (110134799): fatty acid-binding protein 1, liver [K08750]
- FABP2 (110137035): fatty acid-binding protein 2, intestinal [K08751]
- APOA1 (110143072): apolipoprotein A-I [K08757]
- APOA4 (110143067): apolipoprotein A-IV [K08760]
- DGAT1 (110131630): diacylglycerol O-acyltransferase 1 [K11155; EC 2.3.1.20, 2.3.1.75, 2.3.1.76]
- DGAT2 (110136487): diacylglycerol O-acyltransferase 2 [K11160; EC 2.3.1.20, 2.3.1.75]
- CEL (110148784): bile salt-stimulated lipase [K12298; EC 3.1.1.3, 3.1.1.13]
- AGPAT2 (110134157): lysophosphatidate acyltransferase [K13509; EC 2.3.1.51]
- AGPAT1 (110147768): lysophosphatidate acyltransferase [K13509; EC 2.3.1.51]
- SCARB1 (110142251): scavenger receptor class B, member 1 [K13885]
- PNLIP (110141068): pancreatic triacylglycerol lipase [K14073; EC 3.1.1.3]
- PNLIPRP1 (110141071): pancreatic lipase-related protein 1 [K14074; EC 3.1.1.3]
- 110141067: pancreatic lipase-related protein 2 [K14075; EC 3.1.1.3]
- LIPF (110128827): gastric triacylglycerol lipase [K14452; EC 3.1.1.3]
- GOT2 (110135614): aspartate aminotransferase, mitochondrial [K14455; EC 2.6.1.1]
- 110126434: LOW QUALITY PROTEIN: 2-acylglycerol O-acyltransferase 3-like [K14456; EC 2.3.1.20, 2.3.1.22]
- 110126507: 2-acylglycerol O-acyltransferase 3-like [K14456; EC 2.3.1.20, 2.3.1.22]
- 110136482: 2-acylglycerol O-acyltransferase 2-like [K14457; EC 2.3.1.22]
- CLPS (110132999): colipase [K14460]
- NPC1L1 (110137080): Niemann-Pick C1-like protein 1 [K14461]
- APOB (110140025): apolipoprotein B [K14462]
- MTTP (110131530): microsomal triglyceride transfer protein large subunit [K14463]

This pathway is Fat digestion and absorption - Odocoileus virginianus (white-tailed deer).
KEGG pathway ovr04975
Class: Organismal Systems > Digestive system

Fat is an important energy source from food. More than 95% of dietary fat is long-chain triacylglycerols (TAG), the remaining being phospholipids (4.5%) and sterols. In the small intestine lumen, dietary TAG is hydrolyzed to fatty acids (FA) and monoacylglycerols (MAG) by pancreatic lipase. These products are then emulsified with the help of phospholipids (PL) and bile acids (BA) present in bile to form micelles. Free FAs and MAGs are taken up by the enterocyte where they are rapidly resynthesized in endoplasmic reticulum (ER) to form TAG. PLs from the diet as well as bile - mainly LPA - too are absorbed by the enterocyte and are acylated to form phosphatidic acid (PA), which is also converted into TAG. Absorbed cholesterol (CL) is acylated to cholesterol esters (CE). Within the ER, TAG joins CE and apolipoprotein B (ApoB) to form chylomicrons that enter circulation through the lymph.
